LPS lipid A biosynthesis in Lentilactobacillus hilgardii DSM 20176 = ATCC 8290

Class: Bacterial outer membrane biogenesis. Proteins placed by automatic annotation (unreviewed entries).

Member: UDP-N-acetylglucosamine diphosphorylase (EC 2.7.7.23); glucosamine-1-phosphate N-acetyltransferase (EC 2.3.1.157). Genes: glmU (HMPREF0519_0088, C0XFS7)
  N-acetyl-alpha-D-glucosamine 1-phosphate + UTP + H(+) = UDP-N-acetyl-alpha-D-glucosamine + diphosphate [RHEA:13509]
  alpha-D-glucosamine 1-phosphate + acetyl-CoA = N-acetyl-alpha-D-glucosamine 1-phosphate + CoA + H(+) [RHEA:13725]
